# Thiamine metabolism - Cronobacter dublinensis
KEGG pathway cdm00730
Organism: Cronobacter dublinensis (Prokaryotes > Bacteria > Enterobacteria > Cronobacter)
Derived from the reference map by orthology, which does not show that the pathway is active here.
Class: Metabolism > Metabolism of cofactors and vitamins

Thiamine biosynthesis, prokaryotes, AIR (+ DXP/tyrosine) => TMP/TPP (module M00127, complete in this genome):
1. Sulfur-carrier protein => Adenylyl-[sulfur-carrier protein]. Sulfur-carrier protein + ATP <=> Adenylyl-[sulfur-carrier protein] + Diphosphate (R07459, EC 2.7.7.73). Catalysed by sulfur carrier protein ThiS adenylyltransferase: AFK67_01695.
2. Adenylyl-[sulfur-carrier protein] => Thiocarboxy-[sulfur-carrier protein]. [Enzyme]-S-sulfanylcysteine + Adenylyl-[sulfur-carrier protein] + Reduced acceptor <=> AMP + Thiocarboxy-[sulfur-carrier protein] + [Enzyme]-cysteine + Acceptor (R07461, EC 2.8.1.4). Catalysed by tRNA uracil 4-sulfurtransferase: AFK67_05000.
3. New starting compound: L-Tyrosine => Iminoglycine. L-Tyrosine + S-Adenosyl-L-methionine + Reduced acceptor <=> Iminoglycine + 4-Cresol + 5'-Deoxyadenosine + L-Methionine + Acceptor (R10246, EC 4.1.99.19). Catalysed by 2-iminoacetate synthase: thiH (AFK67_01680).
4. 1-Deoxy-D-xylulose 5-phosphate + Iminoglycine + Thiocarboxy-[sulfur-carrier protein] => 2-[(2R,5Z)-2-Carboxy-4-methylthiazol-5(2H)-ylidene]ethyl phosphate. 1-Deoxy-D-xylulose 5-phosphate + Iminoglycine + Thiocarboxy-[sulfur-carrier protein] <=> 2-[(2R,5Z)-2-Carboxy-4-methylthiazol-5(2H)-ylidene]ethyl phosphate + Sulfur-carrier protein + 2 H2O (R10247, EC 2.8.1.10). Catalysed by thiazole synthase: AFK67_01685.
5. 2-[(2R,5Z)-2-Carboxy-4-methylthiazol-5(2H)-ylidene]ethyl phosphate => 2-(2-Carboxy-4-methylthiazol-5-yl)ethyl phosphate. Reaction R09977. No gene is listed for this step.
6. New starting compound: Aminoimidazole ribotide => 4-Amino-2-methyl-5-(phosphooxymethyl)pyrimidine. Aminoimidazole ribotide + S-Adenosyl-L-methionine <=> 4-Amino-2-methyl-5-(phosphooxymethyl)pyrimidine + 5'-Deoxyadenosine + L-Methionine + Formate + CO (R03472, EC 4.1.99.17). Catalysed by phosphomethylpyrimidine synthase: AFK67_01705.
7. 4-Amino-2-methyl-5-(phosphooxymethyl)pyrimidine => 4-Amino-5-hydroxymethyl-2-methylpyrimidine diphosphate. ATP + 4-Amino-2-methyl-5-(phosphooxymethyl)pyrimidine <=> ADP + 4-Amino-5-hydroxymethyl-2-methylpyrimidine diphosphate (R04509, EC 2.7.4.7). Catalysed by hydroxymethylpyrimidine/phosphomethylpyrimidine kinase: AFK67_13385.
8. 4-Amino-5-hydroxymethyl-2-methylpyrimidine diphosphate + 2-(2-Carboxy-4-methylthiazol-5-yl)ethyl phosphate => Thiamin monophosphate. 4-Amino-5-hydroxymethyl-2-methylpyrimidine diphosphate + 2-(2-Carboxy-4-methylthiazol-5-yl)ethyl phosphate <=> Thiamin monophosphate + Diphosphate + CO2 (R10712, EC 2.5.1.3). Catalysed by thiamine-phosphate pyrophosphorylase: AFK67_01700.
9. Thiamin monophosphate => Thiamin diphosphate. ATP + Thiamin monophosphate <=> ADP + Thiamin diphosphate (R00617, EC 2.7.4.16). Catalysed by thiamine-monophosphate kinase: AFK67_04970.

Thiamine salvage pathway, HMP/HET => TMP (module M00899, complete in this genome):
1. 5-(2-Hydroxyethyl)-4-methylthiazole => 4-Methyl-5-(2-phosphooxyethyl)thiazole. ATP + 5-(2-Hydroxyethyl)-4-methylthiazole <=> ADP + 4-Methyl-5-(2-phosphooxyethyl)thiazole (R04448, EC 2.7.1.50). Catalysed by hydroxyethylthiazole kinase: AFK67_13390.
2. New starting compound: 4-Amino-5-hydroxymethyl-2-methylpyrimidine => 4-Amino-2-methyl-5-(phosphooxymethyl)pyrimidine. ATP + 4-Amino-5-hydroxymethyl-2-methylpyrimidine <=> ADP + 4-Amino-2-methyl-5-(phosphooxymethyl)pyrimidine (R03471, EC 2.7.1.49). Catalysed by hydroxymethylpyrimidine/phosphomethylpyrimidine kinase: AFK67_13385.
3. 4-Amino-2-methyl-5-(phosphooxymethyl)pyrimidine => 4-Amino-5-hydroxymethyl-2-methylpyrimidine diphosphate. Reaction R04509 (AFK67_13385), as in step 7 of module M00127.
4. 4-Amino-5-hydroxymethyl-2-methylpyrimidine diphosphate + 4-Methyl-5-(2-phosphooxyethyl)thiazole => Thiamin monophosphate. 4-Amino-5-hydroxymethyl-2-methylpyrimidine diphosphate + 4-Methyl-5-(2-phosphooxyethyl)thiazole <=> Diphosphate + Thiamin monophosphate (R03223, EC 2.5.1.3). Catalysed by thiamine-phosphate pyrophosphorylase: AFK67_01700.

Further reactions:
* Thiamin monophosphate => Thiamine. Thiamin monophosphate + H2O <=> Thiamine + Orthophosphate (R02135, EC 3.1.3.100). Catalysed by ribosome biogenesis GTPase / thiamine phosphate phosphatase: AFK67_18110.
* Thiamin diphosphate => Thiamin monophosphate. Thiamin diphosphate + H2O <=> Thiamin monophosphate + Orthophosphate (R00615, EC 3.6.1.-). Catalysed by ribosome biogenesis GTPase / thiamine phosphate phosphatase: AFK67_18110.
* Thiamin diphosphate => Thiamin triphosphate. Thiamin diphosphate + ADP <=> Thiamin triphosphate + AMP (R11319, EC 2.7.4.3). Catalysed by adenylate kinase: adk (AFK67_05375).
* Thiamine => Thiamin monophosphate. ATP + Thiamine <=> ADP + Thiamin monophosphate (R02134, EC 2.7.1.89). Catalysed by thiamine kinase: AFK67_08030.
* D-Glyceraldehyde 3-phosphate + Pyruvate => 1-Deoxy-D-xylulose 5-phosphate. Pyruvate + D-Glyceraldehyde 3-phosphate <=> 1-Deoxy-D-xylulose 5-phosphate + CO2 (R05636, EC 2.2.1.7). Catalysed by 1-deoxy-D-xylulose-5-phosphate synthase: AFK67_04985.
* [Enzyme]-cysteine + L-Cysteine => [Enzyme]-S-sulfanylcysteine. [Enzyme]-cysteine + L-Cysteine <=> [Enzyme]-S-sulfanylcysteine + L-Alanine (R07460, EC 2.8.1.7). Catalysed by cysteine desulfurase: AFK67_15225.

Modules complete in this genome:
* Thiamine biosynthesis, prokaryotes, AIR (+ DXP/tyrosine) => TMP/TPP (M00127)
* Thiamine salvage pathway, HMP/HET => TMP (M00899)
